One subsystem of AGORA2 Paraclostridium bifermentans MGYG HGUT 00024, a genome-scale metabolic model of Paraclostridium bifermentans MGYG HGUT 00024, version 2.01: 6 reactions and 2 genes.
Reactions are grouped by the subsystem they have in other AGORA2 strains.

- L-arabinitol + NADP+ ⇌ L-arabinose + H+ + NADPH in the cytoplasm. L-arabinitol:NADP oxidoreductase (EC 1.1.1.21), encoded by Paraclostridium_bifermentans_MGYG_HGUT_00024__.RAST.CDS.2906. MetaNetX MNXR757.
- L-arabinose ⇌ L-Ribulose in the cytoplasm. L-arabinose isomerase (EC 5.3.1.4), no gene assigned. MetaNetX MNXR5440.
- H+ + (R)-lactaldehyde + NADPH ⇌ (R)-propane-1,2-diol + NADP+ in the cytoplasm. Lacaldehyde reductase (R-propane-1,2-diol forming), NADPH (EC 1.1.1.21), encoded by Paraclostridium_bifermentans_MGYG_HGUT_00024__.RAST.CDS.1675. MetaNetX MNXR15079.
- L-Ribulose 5-phosphate ⇌ D-xylulose 5-phosphate(2-) in the cytoplasm. L-ribulose-phosphate 4-epimerase (EC 5.1.3.4), no gene assigned. MetaNetX MNXR4588.
- H2O + 2 NAD+ + UDPglucose ⇌ 3 H+ + 2 NADH + UDP-D-glucuronate in the cytoplasm. UDPglucoseNAD+ oxidoreductase (EC 1.1.1.22), no gene assigned. MetaNetX MNXR70030.
- aldehydo-D-xylose ⇌ D-xylulose in the cytoplasm. xylose isomerase (EC 5.3.1.5), no gene assigned. MetaNetX MNXR93714.

Subsystem: Pentose and glucuronate interconversions